One subsystem of Sinorhizobium fredii CCBAU45436 (sshameer/Sorghum), a genome-scale metabolic model of Ensifer fredii: 7 reactions and 11 genes.

- NAD+ + myo-Inositol → H+ + NADH + 2-Inosose in the cytosol. inositol 2-dehydrogenase (EC 1.1.1.18), encoded by COBRAProtein187 and COBRAProtein206 and COBRAProtein391 and COBRAProtein129 and COBRAProtein405.
- 2-Inosose ⇌ H2O + 3,5/4-trihydroxycyclohexa-1,2-dione in the cytosol. inosose dehydratase (EC 4.2.1.44), encoded by COBRAProtein393.
- H2O + 3,5/4-trihydroxycyclohexa-1,2-dione → H+ + 5-Deoxy-D-glucuronate in the cytosol. thchd acylhydrolase, encoded by COBRAProtein204 and COBRAProtein370.
- 5-Deoxy-D-glucuronate → DKH in the cytosol. 5ddglcn aldose-ketose-isomerase (EC 5.3.1.30), encoded by COBRAProtein369.
- ATP + DKH → ADP + DKHP in the cytosol. 5-dehydro-2-deoxygluconokinase (EC 2.7.1.92), encoded by COBRAProtein369 and COBRAProtein205.
- DKHP → Dihydroxyacetone phosphate + Malonate semialdehyde in the cytosol. 5-dehydro-2-deoxyphosphogluconate aldolase (EC 4.1.2.29), no gene assigned.
- NAD+ + CoA + Malonate semialdehyde → NADH + CO2 + Acetyl-CoA in the cytosol. methylmalonate-semialdehyde dehydrogenase (malonic semialdehyde) (EC 1.2.1.28), encoded by COBRAProtein334.

Genes: COBRAProtein369, COBRAProtein205, COBRAProtein393, COBRAProtein187, COBRAProtein206, COBRAProtein391, COBRAProtein129, COBRAProtein405, COBRAProtein334, COBRAProtein204, COBRAProtein370

Subsystem: Inositol Phosphate Metabolism